Cell wall organisation > pectin > rhamnogalacturonan II > biosynthesis
Dioscorea dumetorum, MapMan bin assignment (PLAZA 5.0)

Identifier: 21.3.3.1
Parent bin: Cell wall organisation > pectin > rhamnogalacturonan II
Child terms with annotated genes: Cell wall organisation > pectin > rhamnogalacturonan II > biosynthesis > 1,3-alpha-D-xylosyltransferase (2); Cell wall organisation > pectin > rhamnogalacturonan II > biosynthesis > 2-keto-3-deoxymanno-octulosonic acid (KDO) biosynthesis (6)

Cell wall organisation > pectin > rhamnogalacturonan II > biosynthesis > 1,3-alpha-D-xylosyltransferase (2):
DDU477G0167, DDU786G0007

Cell wall organisation > pectin > rhamnogalacturonan II > biosynthesis > 2-keto-3-deoxymanno-octulosonic acid (KDO) biosynthesis (6):
DDU506G0002, DDU721G0041, DDU739G0222, DDU115G0050, DDU029G0011, DDU314G0125
